Organism: Ovis aries

Receptors in cell-cell communication lists:
- NOTCH1: listed by ConnectomeDB2025; inferred from the human pair; PMID 11006133, 32820046
- NOTCH2: listed by ConnectomeDB2025; inferred from the human pair; PMID 10958687, 32820046
- NOTCH3: listed by ConnectomeDB2025; inferred from the human pair; PMID 11006133, 18182388

Ligand: JAG2